Pathway: Base excision repair - Trachypithecus francoisi (Francois's langur)
KEGG pathway tfn03410
Organism: Trachypithecus francoisi (Francois's langur) (Eukaryotes > Animals > Mammals > Primates)
Derived from the reference map by orthology, which does not show that the pathway is active here.
Class: Genetic Information Processing > Replication and repair

[Genes]
  POLE (117089141): DNA polymerase epsilon catalytic subunit A [K02324; EC 2.7.7.7]
  POLE2 (117069685): DNA polymerase epsilon subunit 2 isoform X1 [K02325; EC 2.7.7.7]
  POLE3 (117098799): DNA polymerase epsilon subunit 3 [K02326; EC 2.7.7.7]
  POLD1 (117091628): LOW QUALITY PROTEIN: DNA polymerase delta catalytic subunit [K02327; EC 2.7.7.7]
  POLD2 (117073297): DNA polymerase delta subunit 2 isoform X1 [K02328]
  POLB (117095663): DNA polymerase beta isoform X1 [K02330; EC 2.7.7.7, 4.2.99.-]
  POLG (117070237): DNA polymerase subunit gamma-1 isoform X1 [K02332; EC 2.7.7.7]
  POLG2 (117067416): DNA polymerase subunit gamma-2, mitochondrial [K02333]
  POLD3 (117079869): DNA polymerase delta subunit 3 isoform X1 [K03504]
  POLD4 (117080256): DNA polymerase delta subunit 4 isoform X1 [K03505]
  POLE4 (117062076): DNA polymerase epsilon subunit 4 [K03506; EC 2.7.7.7]
  POLL (117067928): DNA polymerase lambda isoform X1 [K03512; EC 2.7.7.7, 4.2.99.-]
  MUTYH (117092679): adenine DNA glycosylase isoform X1 [K03575; EC 3.2.2.31]
  117073539: uracil-DNA glycosylase-like [K03648; EC 3.2.2.27]
  UNG (117089445): uracil-DNA glycosylase [K03648; EC 3.2.2.27]
  MPG (117097931): DNA-3-methyladenine glycosylase isoform X1 [K03652; EC 3.2.2.21]
  OGG1 (117083217): N-glycosylase/DNA lyase isoform X1 [K03660; EC 3.2.2.-, 4.2.99.18]
  FEN1 (117080262): flap endonuclease 1 [K04799; EC 3.1.-.-]
  PCNA (117068495): proliferating cell nuclear antigen [K04802]
  PARG (117082059): poly(ADP-ribose) glycohydrolase isoform X1 [K07759; EC 3.2.1.143]
  PNKP (117091603): bifunctional polynucleotide phosphatase/kinase [K08073; EC 3.1.3.32, 2.7.1.78]
  NEIL1 (117071229): LOW QUALITY PROTEIN: endonuclease 8-like 1 [K10567; EC 3.2.2.-, 4.2.99.18]
  NEIL2 (117063468): endonuclease 8-like 2 isoform X1 [K10568; EC 3.2.2.-, 4.2.99.18]
  NEIL3 (117086162): endonuclease 8-like 3 [K10569; EC 3.2.2.-, 4.2.99.18]
  LIG1 (117091491): DNA ligase 1 [K10747; EC 6.5.1.1, 6.5.1.6, 6.5.1.7]
  RFC1 (117085284): LOW QUALITY PROTEIN: replication factor C subunit 1 [K10754]
  RFC2 (117072572): replication factor C subunit 2 isoform X1 [K10755]
  RFC4 (117084348): replication factor C subunit 4 isoform X1 [K10755]
  RFC5 (117089329): replication factor C subunit 5 [K10756]
  RFC3 (117097535): replication factor C subunit 3 isoform X1 [K10756]
  APEX1 (117070089): DNA-(apurinic or apyrimidinic site) lyase [K10771; EC 3.1.11.2]
  NTHL1 (117097813): endonuclease III-like protein 1 isoform X1 [K10773; EC 3.2.2.-, 4.2.99.18]
  LIG3 (117067516): DNA ligase 3 isoform X1 [K10776; EC 6.5.1.1]
  PARP2 (117070094): poly [ADP-ribose] polymerase 2 [K10798, K28005; EC 2.4.2.-, 2.4.2.30]
  PARP3 (117082484): protein mono-ADP-ribosyltransferase PARP3 [K10798; EC 2.4.2.-]
  PARP4 (117098367): LOW QUALITY PROTEIN: protein mono-ADP-ribosyltransferase PARP4 [K10798; EC 2.4.2.-]
  SMUG1 (117090002): single-strand selective monofunctional uracil DNA glycosylase isoform X1 [K10800; EC 3.2.2.-]
  MBD4 (117083319): methyl-CpG-binding domain protein 4 isoform X1 [K10801; EC 3.2.2.-]
  117085285: high mobility group protein B1-like [K10802]
  117095310: high mobility group protein B1-like [K10802]
  117097444: high mobility group protein B1-like [K10802]
  HMGB1 (117097800): high mobility group protein B1 [K10802]
  XNDC1N (117081478): putative short transient receptor potential channel 2-like protein isoform X1 [K10803]
  XRCC1 (117091919): DNA repair protein XRCC1 isoform X1 [K10803]
  TDP1 (117071560): tyrosyl-DNA phosphodiesterase 1 isoform X1 [K10862; EC 3.1.4.-]
  APTX (117068911): aprataxin isoform X1 [K10863; EC 3.6.1.70, 3.6.1.71, 3.6.1.72]
  ADPRS (117092882): ADP-ribose glycohydrolase ARH3 [K11687; EC 3.2.1.143]
  TDG (117089512): G/T mismatch-specific thymine DNA glycosylase isoform X1 [K20813; EC 3.2.2.29]
  PARP1 (117076684): poly [ADP-ribose] polymerase 1 [K24070; EC 2.4.2.30]
